Propanoyl-CoA degradation in Parabacteroides distasonis ATCC 8503

Class: Metabolic intermediate metabolism. Proteins placed by automatic annotation (unreviewed entries).

Sub-pathway: succinyl-CoA from propanoyl-CoA
Step 3 of 3: methylmalonyl-CoA mutase (EC 5.4.99.2). Genes: BDI_2303 (A6LEB5)
  (R)-methylmalonyl-CoA = succinyl-CoA [RHEA:22888]
